Oxidative phosphorylation - Malassezia japonica
KEGG pathway mjp00190
Organism: Malassezia japonica (Eukaryotes > Fungi > Basidiomycetes > Malasseziomycetes)
Projected from a reference pathway through KEGG orthologs, so not all of it need apply to this organism.
Only part of this genome's gene assignments is listed here.
Class: Metabolism > Energy metabolism

Genes
QCR6 (85225531): ubiquinol-cytochrome c reductase subunit 6 [K00416]
ATP4 (85227957): F-type H+-transporting ATPase subunit b [K02127]
ATP1 (85227925): F-type H+-transporting ATPase subunit alpha [K02132]
ATP2 (85227882): F-type H+-transporting ATPase subunit beta [K02133; EC 7.1.2.2]
ATP16 (85226121): F-type H+-transporting ATPase subunit delta [K02134]
ATP3 (85226050): F-type H+-transporting ATPase subunit gamma [K02136]
ATP7 (85226545): F-type H+-transporting ATPase subunit d [K02138]
VMA13 (85224680): V-type H+-transporting ATPase subunit H [K02144]
VMA2 (85223757): V-type H+-transporting ATPase subunit B [K02147]
VMA4 (85224625): V-type H+-transporting ATPase subunit E [K02150]
VMA9 (85224217): V-type H+-transporting ATPase subunit e [K02153]
MJAP1_000281 (85223930): V-type H+-transporting ATPase subunit a [K02154]
VMA16 (85226318): V-type H+-transporting ATPase 21kDa proteolipid subunit [K03661]
NdufA8 (85224744): NADH dehydrogenase (ubiquinone) 1 alpha subcomplex subunit 8 [K03952]
MJAP1_002495 (85226146): NADH dehydrogenase (ubiquinone) 1 beta subcomplex subunit 3 [K03959]
MJAP1_003195 (85226846): NADH dehydrogenase (ubiquinone) 1 beta subcomplex subunit 8 [K03964]
CYC1 (85225172): cytochrome c [K08738]
MJAP1_004165 (85227816): NADH dehydrogenase (ubiquinone) 1 alpha subcomplex subunit 13 [K11353]
